Pathway: Pentose and glucuronate interconversions - Paenibacillus taichungensis
KEGG pathway ptac00040
Organism: Paenibacillus taichungensis (Prokaryotes > Bacteria > Bacilli > Paenibacillus)
Projected from a reference pathway through KEGG orthologs, so not all of it need apply to this organism.
Only part of this genome's gene assignments is listed here.
Class: Metabolism > Carbohydrate metabolism

[Reactions]
D-Xylulose <=> D-Xylulose 5-phosphate. ATP + D-Xylulose <=> ADP + D-Xylulose 5-phosphate (R01639, EC 2.7.1.17). Catalysed by xylulokinase: xylB (ACJYJG_26845).
D-Glucose 1-phosphate => UDP-glucose. UTP + D-Glucose 1-phosphate <=> Diphosphate + UDP-glucose (R00289, EC 2.7.7.9). Catalysed by UTP--glucose-1-phosphate uridylyltransferase: galU (ACJYJG_06715), galU (ACJYJG_13900), galU (ACJYJG_27995).
D-Glucuronate <=> D-Fructuronate (R01482, EC 5.3.1.12). Catalysed by glucuronate isomerase: uxaC (ACJYJG_29355).
D-Galacturonate <=> D-Tagaturonate (R01983, EC 5.3.1.12). Catalysed by glucuronate isomerase: uxaC.
L-Xylulose <=> L-Xylulose 1-phosphate. ATP + L-Xylulose <=> ADP + L-Xylulose 1-phosphate (R01902, EC 2.7.1.5). Catalysed by rhamnulokinase: ACJYJG_12780.
L-Xylulose 1-phosphate <=> Glycerone phosphate + Glycolaldehyde (R01785, EC 4.1.2.19). Catalysed by rhamnulose-1-phosphate aldolase: rhaD (ACJYJG_07005).
D-Xylose <=> D-Xylulose (R01432, EC 5.3.1.5). Catalysed by xylose isomerase: xylA (ACJYJG_26850).
Pectate => 4-(4-Deoxy-alpha-D-gluc-4-enuronosyl)-D-galacturonate. Pectate <=> 4-(4-Deoxy-alpha-D-gluc-4-enuronosyl)-D-galacturonate + Pectate (R02361, EC 4.2.2.2). Catalysed by pectate lyase: ACJYJG_29870.
2-Dehydro-3-deoxy-D-gluconate <=> (4S)-4,6-Dihydroxy-2,5-dioxohexanoate. 2-Dehydro-3-deoxy-D-gluconate + NAD+ <=> (4S)-4,6-Dihydroxy-2,5-dioxohexanoate + NADH + H+ (R01542, EC 1.1.1.127). Catalysed by 2-dehydro-3-deoxy-D-gluconate 5-dehydrogenase: kduD (ACJYJG_26900).
L-Arabinose <=> L-Ribulose (R01761, EC 5.3.1.4). Catalysed by L-arabinose isomerase: araA (ACJYJG_30825).
